IL15RA
Organism: Equus caballus

Ligands in cell-cell communication lists:
- IL15: listed by ConnectomeDB2025; inferred from the human pair; PMID 15265897